A KEGG organism pathway
Organism: Heyndrickxia oleronia (Prokaryotes > Bacteria > Bacilli > Heyndrickxia)
Derived from the reference map by orthology, which does not show that the pathway is active here.

[Reaction sequence 1]
1. Pyruvate + Thiamin diphosphate => 2-(alpha-Hydroxyethyl)thiamine diphosphate. Pyruvate + Thiamin diphosphate <=> 2-(alpha-Hydroxyethyl)thiamine diphosphate + CO2 (R00014, EC 1.2.4.1). Catalysed by pyruvate dehydrogenase E1 component subunit alpha: pdhA (I5818_16595); pyruvate dehydrogenase E1 component subunit beta: I5818_16590.
2. 2-(alpha-Hydroxyethyl)thiamine diphosphate + Enzyme N6-(lipoyl)lysine <=> [Dihydrolipoyllysine-residue acetyltransferase] S-acetyldihydrolipoyllysine + Thiamin diphosphate (R03270, EC 1.2.4.1). Catalysed by pyruvate dehydrogenase E1 component subunit alpha: pdhA; pyruvate dehydrogenase E1 component subunit beta: I5818_16590.
3. [Dihydrolipoyllysine-residue acetyltransferase] S-acetyldihydrolipoyllysine <=> Acetyl-CoA + Enzyme N6-(dihydrolipoyl)lysine. Acetyl-CoA + Enzyme N6-(dihydrolipoyl)lysine <=> CoA + [Dihydrolipoyllysine-residue acetyltransferase] S-acetyldihydrolipoyllysine (R02569, EC 2.3.1.12). Catalysed by pyruvate dehydrogenase E2 component (dihydrolipoyllysine-residue acetyltransferase): I5818_16585.
* Alternative to steps 1-3: Pyruvate => Acetyl-CoA. Pyruvate + CoA + NAD+ <=> Acetyl-CoA + CO2 + NADH + H+ (R00209, EC 1.2.1.104). Catalysed by pyruvate dehydrogenase E1 component subunit alpha: pdhA; pyruvate dehydrogenase E1 component subunit beta: I5818_16590; dihydrolipoyl dehydrogenase: lpdA (I5818_09755), lpdA (I5818_16580), I5818_18745; pyruvate dehydrogenase E2 component (dihydrolipoyllysine-residue acetyltransferase): I5818_16585.
4. Enzyme N6-(dihydrolipoyl)lysine <=> Enzyme N6-(lipoyl)lysine. Enzyme N6-(dihydrolipoyl)lysine + NAD+ <=> Enzyme N6-(lipoyl)lysine + NADH + H+ (R07618, EC 1.8.1.4). Catalysed by dihydrolipoyl dehydrogenase: lpdA, I5818_18745.

[Reaction sequence 2]
1. Acetyl-CoA <=> Acetyl phosphate. Acetyl-CoA + Orthophosphate <=> CoA + Acetyl phosphate (R00230, EC 2.3.1.8). Catalysed by phosphate acetyltransferase: pta (I5818_24745).
2. Acetyl phosphate <=> Acetate. ATP + Acetate <=> ADP + Acetyl phosphate (R00315, EC 2.7.2.1). Catalysed by acetate kinase: I5818_08155.

[Further reactions]
* Oxaloacetate <=> (S)-Malate. (S)-Malate + NAD+ <=> Oxaloacetate + NADH + H+ (R00342, EC 1.1.1.37). Catalysed by malate dehydrogenase: mdh (I5818_08260).
* Phosphoenolpyruvate => Pyruvate. ATP + Pyruvate <=> ADP + Phosphoenolpyruvate (R00200, EC 2.7.1.40). Catalysed by pyruvate kinase: pyk (I5818_08240).
* Acetate <=> Acetyl adenylate. ATP + Acetate <=> Diphosphate + Acetyl adenylate (R00316, EC 6.2.1.1). Catalysed by acetyl-CoA synthetase: acsA (I5818_07960), I5818_08110.
* Acetyl adenylate <=> Acetyl-CoA. Acetyl adenylate + CoA <=> AMP + Acetyl-CoA (R00236, EC 6.2.1.1). Catalysed by acetyl-CoA synthetase: acsA, I5818_08110.
* Acetyl-CoA => Acetoacetyl-CoA. 2 Acetyl-CoA <=> CoA + Acetoacetyl-CoA (R00238, EC 2.3.1.9). Catalysed by acetyl-CoA C-acetyltransferase: I5818_09965, I5818_14540, I5818_24655.
* Acetyl-CoA => (S)-Malate. (S)-Malate + CoA <=> Acetyl-CoA + H2O + Glyoxylate (R00472, EC 2.3.3.9). Catalysed by malate synthase: I5818_03660.
* (S)-Malate <=> Pyruvate. (S)-Malate + NAD+ <=> Pyruvate + CO2 + NADH + H+ (R00214, EC 1.1.1.38). Catalysed by malate dehydrogenase (oxaloacetate-decarboxylating): I5818_08215.
* Pyruvate => Oxaloacetate. ATP + Pyruvate + HCO3- <=> ADP + Orthophosphate + Oxaloacetate (R00344, EC 6.4.1.1). Catalysed by pyruvate carboxylase: pyc (I5818_16495).
* Acetate <=> Acetyl-CoA. Succinyl-CoA + Acetate <=> Acetyl-CoA + Succinate (R10343, EC 2.8.3.18). Catalysed by succinyl-CoA:acetate CoA-transferase: I5818_25035.
* Acetyl-CoA => Malonyl-CoA. ATP + Acetyl-CoA + HCO3- <=> ADP + Orthophosphate + Malonyl-CoA (R00742, EC 6.4.1.2). Catalysed by acetyl-CoA carboxylase, biotin carboxylase subunit: accC (I5818_09655), I5818_16340; acetyl-CoA carboxylase carboxyl transferase subunit alpha: accA (I5818_08230); acetyl-CoA carboxylase carboxyl transferase subunit beta: I5818_08225; acetyl-CoA carboxylase biotin carboxyl carrier protein: accB (I5818_09650), I5818_16335.
* Acetyl-CoA => alpha-Isopropylmalate. alpha-Isopropylmalate + CoA <=> Acetyl-CoA + 3-Methyl-2-oxobutanoic acid + H2O (R01213, EC 2.3.3.13). Catalysed by 2-isopropylmalate synthase: I5818_19950.
* Oxaloacetate <=> Phosphoenolpyruvate. ATP + Oxaloacetate <=> ADP + Phosphoenolpyruvate + CO2 (R00341, EC 4.1.1.49). Catalysed by phosphoenolpyruvate carboxykinase (ATP): pckA (I5818_07710).
* Phosphoenolpyruvate => Pyruvate. Nucleoside triphosphate + Pyruvate <=> NDP + Phosphoenolpyruvate (R02320, EC 2.7.1.40). Catalysed by pyruvate kinase: pyk.
* (S)-Malate <=> Fumarate. (S)-Malate <=> Fumarate + H2O (R01082, EC 4.2.1.2). Catalysed by fumarate hydratase, class I: I5818_21450; fumarate hydratase, class II: fumC (I5818_17935).
* (S)-Malate <=> Oxaloacetate. (S)-Malate + FAD <=> Oxaloacetate + FADH2 (R01257, EC 1.1.5.4). Catalysed by malate dehydrogenase (quinone): I5818_25570.
* (S)-Lactate <=> Pyruvate. (S)-Lactate + NAD+ <=> Pyruvate + NADH + H+ (R00703, EC 1.1.1.27). Catalysed by L-lactate dehydrogenase: I5818_25620.
* Acetaldehyde <=> Acetate. Acetaldehyde + NAD+ + H2O <=> Acetate + NADH + H+ (R00710, EC 1.2.1.3). Catalysed by aldehyde dehydrogenase (NAD+): I5818_11200, I5818_12035, I5818_17975.
* Ethanol <=> Acetaldehyde. Ethanol + NAD+ <=> Acetaldehyde + NADH + H+ (R00754, EC 1.1.1.1). Catalysed by alcohol dehydrogenase: I5818_20425; S-(hydroxymethyl)glutathione dehydrogenase / alcohol dehydrogenase: I5818_03255.
* (R)-S-Lactoylglutathione => (R)-Lactate. (R)-S-Lactoylglutathione + H2O <=> Glutathione + (R)-Lactate (R01736, EC 3.1.2.6). Catalysed by hydroxyacylglutathione hydrolase: I5818_09480.
* Methylglyoxal <=> (S)-Lactaldehyde. (S)-Lactaldehyde + NADP+ <=> Methylglyoxal + NADPH + H+ (R02260, EC 1.1.1.283). Catalysed by methylglyoxal/glyoxal reductase: I5818_02590, I5818_09910.
* (R)-S-Lactoylglutathione <=> Methylglyoxal. (R)-S-Lactoylglutathione <=> Glutathione + Methylglyoxal (R02530, EC 4.4.1.5). Catalysed by lactoylglutathione lyase: I5818_02795, I5818_08820, I5818_18050, I5818_21230, I5818_25635.

[Other genes on the map]
* aceB (I5818_23710): malate synthase

Name of this pathway: Pyruvate metabolism - Heyndrickxia oleronia
KEGG pathway bou00620
Class: Metabolism > Carbohydrate metabolism

[Modules complete in this genome]
* Phosphate acetyltransferase-acetate kinase pathway, acetyl-CoA => acetate (M00579)
* Pyruvate oxidation, pyruvate => acetyl-CoA (M00307)
